CMP-3-deoxy-D-manno-octulosonate biosynthesis in Veillonella denticariosi JCM 15641

Class: Nucleotide-sugar biosynthesis. Proteins placed by automatic annotation (unreviewed entries).

Sub-pathway: CMP-3-deoxy-D-manno-octulosonate from 3-deoxy-D-manno-octulosonate and CTP
Step 1 of 1: 3-deoxy-manno-octulosonate cytidylyltransferase (EC 2.7.7.38). Genes: kdsB (VEHSUH05_05415, A0A2S7Z943)
  3-deoxy-alpha-D-manno-oct-2-ulosonate + CTP = CMP-3-deoxy-beta-D-manno-octulosonate + diphosphate [RHEA:23448]
